Organism: Nostoc punctiforme PCC 73102. Proteins placed by automatic annotation (unreviewed entries).

Member: hydroxymethylbilane synthase (EC 2.5.1.61). Genes: hemC (Npun_F3798, B2J470)
  4 porphobilinogen + H2O = hydroxymethylbilane + 4 NH4(+) [RHEA:13185]
Member: magnesium chelatase (EC 6.6.1.1). Genes: Npun_F6313 (B2IX51), Npun_F1336 (B2IYG1)
  protoporphyrin IX + Mg(2+) + ATP + H2O = Mg-protoporphyrin IX + ADP + phosphate + 3 H(+) [RHEA:13961]
Other members. Genes: Npun_R2763 (B2IUJ2)

Pathway: chlorophyll biosynthesis (porphyrin-containing compound metabolism) in Nostoc punctiforme PCC 73102.
